CMP-3-deoxy-D-manno-octulosonate biosynthesis in Pedobacter antarcticus 4BY

Class: Nucleotide-sugar biosynthesis. Proteins placed by automatic annotation (unreviewed entries).

Sub-pathway: CMP-3-deoxy-D-manno-octulosonate from 3-deoxy-D-manno-octulosonate and CTP
Step 1 of 1: 3-deoxy-manno-octulosonate cytidylyltransferase (EC 2.7.7.38). Genes: kdsB (N180_02520, A0A081PKB9)
  3-deoxy-alpha-D-manno-oct-2-ulosonate + CTP = CMP-3-deoxy-beta-D-manno-octulosonate + diphosphate [RHEA:23448]
